Butanoate metabolism in Tepidimicrobium xylanilyticum

Class: Lipid metabolism. Proteins placed by automatic annotation (unreviewed entries).

Other members. Genes: SAMN05660923_01493 (A0A1H2XPI6)
